Pathway: Phosphonate and phosphinate metabolism - Mercurialis annua (annual mercury)
KEGG pathway mean00440
Organism: Mercurialis annua (annual mercury) (Eukaryotes > Plants > Eudicots > Spurge family)
Genes are placed on KEGG's reference pathway by orthology. The organism may not use every step.
Only part of this genome's gene assignments is listed here.
Class: Metabolism > Metabolism of other amino acids

Natural products containing carbon-phosphorous bonds, so-called C-P compounds, are derivatives of phosphonate and phosphinate with substitution of alkyl group for hydrogen of phosphorus-hydrogen bonds. C-P compounds have been found in many organisms, but only protists and bacteria, mostly Actinobacteria, have biosynthetic capacity. A common reaction in the biosynthetic pathway is C-P bond forming reaction from phosphoenolpyruvate (PEP) to phosphonopyruvate (PnPy) catalyzed by PEP phosphomutase. 2-Aminoethylphosphonate (AEP) is the most abundant C-P compound in the natural world. AEP derivatives include phosphonoprotein, phosphonoglycan, and phosphonolipid. Other known C-P compounds are bioactive substances used in medicine (antibiotics) and agriculture (herbicide) such as fosfomycin, FR-33289, rhizocticin, and bialaphos.

Reactions:
- 2-Aminoethylphosphonate => CMP-2-aminoethylphosphonate. CTP + 2-Aminoethylphosphonate <=> Diphosphate + CMP-2-aminoethylphosphonate (R04247, EC 2.7.7.14). Catalysed by ethanolamine-phosphate cytidylyltransferase: 126664750, 126669515.
- CMP-2-aminoethylphosphonate => Diacylglyceryl-2-aminoethylphosphonate. CMP-2-aminoethylphosphonate + 1,2-Diacyl-sn-glycerol <=> CMP + Diacylglyceryl-2-aminoethylphosphonate (R04920, EC 2.7.8.1). Catalysed by ethanolaminephosphotransferase: 126673770.
- N-Trimethyl-2-aminoethylphosphonate => CMP-N-trimethyl-2-aminoethylphosphonate. CTP + N-Trimethyl-2-aminoethylphosphonate <=> Diphosphate + CMP-N-trimethyl-2-aminoethylphosphonate (R02590, EC 2.7.7.15). Catalysed by choline-phosphate cytidylyltransferase: 126680913.
